Organism: Pseudochrobactrum asaccharolyticum. Proteins placed by automatic annotation (unreviewed entries).

Sub-pathway: 5-aminolevulinate from glycine
Step 1 of 1: 5-aminolevulinate synthase (EC 2.3.1.37). Genes: DFR47_10183 (A0A366E854)
  succinyl-CoA + glycine + H(+) = 5-aminolevulinate + CO2 + CoA [RHEA:12921]

Sub-pathway: coproporphyrinogen-III from 5-aminolevulinate
Step 1 of 4: porphobilinogen synthase (EC 4.2.1.24). Genes: DFR47_101503 (A0A366E8Z9)
  2 5-aminolevulinate = porphobilinogen + 2 H2O + H(+) [RHEA:24064]
Step 2 of 4: hydroxymethylbilane synthase (EC 2.5.1.61). Genes: hemC (DFR47_102708, A0A366E6H3)
  4 porphobilinogen + H2O = hydroxymethylbilane + 4 NH4(+) [RHEA:13185]
Step 3 of 4: uroporphyrinogen-III synthase (EC 4.2.1.75). Genes: DFR47_102709 (A0A366E926)
  hydroxymethylbilane = uroporphyrinogen III + H2O [RHEA:18965]
Step 4 of 4: uroporphyrinogen decarboxylase (EC 4.1.1.37). Genes: hemE (DFR47_102629, A0A366E7T6)
  uroporphyrinogen III + 4 H(+) = coproporphyrinogen III + 4 CO2 [RHEA:19865]

Sub-pathway: protoporphyrinogen-IX from coproporphyrinogen-III (AdoMet route)
Step 1 of 1: coproporphyrinogen dehydrogenase (EC 1.3.98.3). Genes: DFR47_101375 (A0A366EBC0)
  coproporphyrinogen III + 2 S-adenosyl-L-methionine = protoporphyrinogen IX + 2 5'-deoxyadenosine + 2 L-methionine + 2 CO2 [RHEA:15425]

Sub-pathway: protoporphyrinogen-IX from coproporphyrinogen-III (O2 route)
Step 1 of 1: coproporphyrinogen oxidase (EC 1.3.3.3). Genes: hemF (DFR47_104137, A0A366DZY7)
  coproporphyrinogen III + O2 + 2 H(+) = protoporphyrinogen IX + 2 CO2 + 2 H2O [RHEA:18257]

Sub-pathway: protoporphyrin-IX from protoporphyrinogen-IX
Step 1 of 1. Genes: DFR47_102630 (A0A366E641)
  protoporphyrinogen IX + 3 A = protoporphyrin IX + 3 AH2 [RHEA:62000]

Pathway: protoporphyrin-IX biosynthesis (porphyrin-containing compound metabolism) in Pseudochrobactrum asaccharolyticum.
